Organism: Pseudooceanicola albus. Proteins placed by automatic annotation (unreviewed entries).

Sub-pathway: D-fructose 6-phosphate from N-acetylneuraminate
Step 5 of 5: glucosamine-6-phosphate deaminase (EC 3.5.99.6). Genes: nagB (GR170_11740, A0A6L7G569)
  alpha-D-glucosamine 6-phosphate + H2O = beta-D-fructose 6-phosphate + NH4(+) [RHEA:12172]

Pathway: N-acetylneuraminate degradation (amino-sugar metabolism) in Pseudooceanicola albus.
